Organism: Halopseudomonas bauzanensis. Proteins placed by automatic annotation (unreviewed entries).

Sub-pathway: L-seryl-tRNA(Sec) from L-serine and tRNA(Sec)
Step 1 of 1: serine--tRNA ligase (EC 6.1.1.11). Genes: serS (SAMN04487855_0193, A0A1I4ISM4)
  tRNA(Ser) + L-serine + ATP = L-seryl-tRNA(Ser) + AMP + diphosphate + H(+) [RHEA:12292]
  tRNA(Sec) + L-serine + ATP = L-seryl-tRNA(Sec) + AMP + diphosphate + H(+) [RHEA:42580]

Pathway: selenocysteinyl-tRNA(Sec) biosynthesis (aminoacyl-trna biosynthesis) in Halopseudomonas bauzanensis.
